Pathway: Phenylalanine, tyrosine and tryptophan biosynthesis - Mediterraneibacter gnavus
KEGG pathway rgn00400
Organism: Mediterraneibacter gnavus (Prokaryotes > Bacteria > Clostridia > Mediterraneibacter)
Derived from the reference map by orthology, which does not show that the pathway is active here.
Class: Metabolism > Amino acid metabolism

Tryptophan biosynthesis, chorismate => tryptophan (module M00023, complete in this genome):
(1) Chorismate => Anthranilate. Chorismate + Ammonia <=> Anthranilate + Pyruvate + H2O (R00985, EC 4.1.3.27). Catalysed by anthranilate synthase component I: RGna_10090; anthranilate synthase component II: RGna_10085. Alternatively: Chorismate + L-Glutamine <=> Anthranilate + Pyruvate + L-Glutamate (R00986, EC 4.1.3.27). Catalysed by anthranilate synthase component I: RGna_10090; anthranilate synthase component II: RGna_10085.
(2) Anthranilate <=> N-(5-Phospho-D-ribosyl)anthranilate. N-(5-Phospho-D-ribosyl)anthranilate + Diphosphate <=> Anthranilate + 5-Phospho-alpha-D-ribose 1-diphosphate (R01073, EC 2.4.2.18). Catalysed by anthranilate phosphoribosyltransferase: trpD (RGna_10080).
(3) N-(5-Phospho-D-ribosyl)anthranilate <=> 1-(2-Carboxyphenylamino)-1-deoxy-D-ribulose 5-phosphate (R03509, EC 5.3.1.24). Catalysed by phosphoribosylanthranilate isomerase: RGna_10070, RGna_10840.
(4) 1-(2-Carboxyphenylamino)-1-deoxy-D-ribulose 5-phosphate <=> Indoleglycerol phosphate. 1-(2-Carboxyphenylamino)-1-deoxy-D-ribulose 5-phosphate <=> Indoleglycerol phosphate + CO2 + H2O (R03508, EC 4.1.1.48). Catalysed by indole-3-glycerol phosphate synthase: RGna_10075.
(5) Indoleglycerol phosphate <=> L-Tryptophan. L-Serine + Indoleglycerol phosphate <=> L-Tryptophan + D-Glyceraldehyde 3-phosphate + H2O (R02722, EC 4.2.1.20). Catalysed by tryptophan synthase alpha chain: RGna_10060; tryptophan synthase beta chain: trpB (RGna_10065).

Shikimate pathway, phosphoenolpyruvate + erythrose-4P => chorismate (module M00022, partly present):
(1) Phosphoenolpyruvate + D-Erythrose 4-phosphate => 2-Dehydro-3-deoxy-D-arabino-heptonate 7-phosphate. Phosphoenolpyruvate + D-Erythrose 4-phosphate + H2O <=> 2-Dehydro-3-deoxy-D-arabino-heptonate 7-phosphate + Orthophosphate (R01826, EC 2.5.1.54). Catalysed by 3-deoxy-7-phosphoheptulonate synthase: RGna_02135; 3-deoxy-7-phosphoheptulonate synthase: aroF (RGna_17095).
(2) 2-Dehydro-3-deoxy-D-arabino-heptonate 7-phosphate => 3-Dehydroquinate. 2-Dehydro-3-deoxy-D-arabino-heptonate 7-phosphate <=> 3-Dehydroquinate + Orthophosphate (R03083, EC 4.2.3.4). Catalysed by 3-dehydroquinate synthase: aroB (RGna_17090).
(3) 3-Dehydroquinate <=> 3-Dehydroshikimate. 3-Dehydroquinate <=> 3-Dehydroshikimate + H2O (R03084, EC 4.2.1.10). Catalysed by 3-dehydroquinate dehydratase I: RGna_08485.
(4) 3-Dehydroshikimate <=> Shikimate. Reaction R02413. No gene is listed for this step.
(5) Shikimate => Shikimate 3-phosphate. ATP + Shikimate <=> ADP + Shikimate 3-phosphate (R02412, EC 2.7.1.71). Catalysed by shikimate kinase: RGna_12810, RGna_15955.
(6) Shikimate 3-phosphate <=> 5-O-(1-Carboxyvinyl)-3-phosphoshikimate. Phosphoenolpyruvate + Shikimate 3-phosphate <=> Orthophosphate + 5-O-(1-Carboxyvinyl)-3-phosphoshikimate (R03460, EC 2.5.1.19). Catalysed by 3-phosphoshikimate 1-carboxyvinyltransferase: aroA (RGna_05425).
(7) 5-O-(1-Carboxyvinyl)-3-phosphoshikimate => Chorismate. 5-O-(1-Carboxyvinyl)-3-phosphoshikimate <=> Chorismate + Orthophosphate (R01714, EC 4.2.3.5). Catalysed by chorismate synthase: RGna_01390.

Tyrosine biosynthesis, chorismate => HPP => tyrosine (module M00025, partly present):
(1) Chorismate <=> Prephenate (R01715, EC 5.4.99.5). Catalysed by chorismate mutase / prephenate dehydratase: RGna_02175.
(2) Prephenate <=> 3-(4-Hydroxyphenyl)pyruvate. Prephenate + NAD+ <=> 3-(4-Hydroxyphenyl)pyruvate + CO2 + NADH + H+ (R01728, EC 1.3.1.12). Catalysed by prephenate dehydrogenase: RGna_05420.
(3) 3-(4-Hydroxyphenyl)pyruvate <=> L-Tyrosine. L-Tyrosine + 2-Oxoglutarate <=> 3-(4-Hydroxyphenyl)pyruvate + L-Glutamate (R00734, EC 2.6.1.1, 2.6.1.9). Catalysed by histidinol-phosphate aminotransferase: RGna_00950; aspartate aminotransferase: RGna_00945.

Further reactions:
* Prephenate => Phenylpyruvate. Prephenate <=> Phenylpyruvate + H2O + CO2 (R01373, EC 4.2.1.51). Catalysed by chorismate mutase / prephenate dehydratase: RGna_02175.
* Phenylpyruvate <=> L-Phenylalanine. L-Phenylalanine + 2-Oxoglutarate <=> Phenylpyruvate + L-Glutamate (R00694, EC 2.6.1.1, 2.6.1.9). Catalysed by histidinol-phosphate aminotransferase: RGna_00950; aspartate aminotransferase: RGna_00945.
* L-Arogenate => L-Phenylalanine. L-Arogenate <=> L-Phenylalanine + H2O + CO2 (R00691, EC 4.2.1.51). Catalysed by chorismate mutase / prephenate dehydratase: RGna_02175.
* Indoleglycerol phosphate <=> Indole. Indoleglycerol phosphate <=> Indole + D-Glyceraldehyde 3-phosphate (R02340, EC 4.2.1.20). Catalysed by tryptophan synthase alpha chain: RGna_10060; tryptophan synthase beta chain: trpB.
* Indole => L-Tryptophan. L-Serine + Indole <=> L-Tryptophan + H2O (R00674, EC 4.2.1.20). Catalysed by tryptophan synthase alpha chain: RGna_10060; tryptophan synthase beta chain: trpB.

Modules complete in this genome:
* Tryptophan biosynthesis, chorismate => tryptophan (M00023)
